Organism: Paramixta manurensis. Proteins placed by automatic annotation (unreviewed entries).

Sub-pathway: ppGpp from GDP
Step 1 of 1: guanosine-3',5'-bis(diphosphate) 3'-diphosphatase (EC 3.1.7.2). Genes: PMPD1_4183 (A0A6M8UKU9)
  guanosine 3',5'-bis(diphosphate) + H2O = GDP + diphosphate + H(+) [RHEA:14253]

Sub-pathway: ppGpp from GTP
Step 2 of 2: guanosine-5'-triphosphate,3'-diphosphate diphosphatase (EC 3.6.1.40). Genes: gppA (PMPD1_4274, A0A6M8UHT2)
  guanosine 3'-diphosphate 5'-triphosphate + H2O = guanosine 3',5'-bis(diphosphate) + phosphate + H(+) [RHEA:13073]

Pathway: ppGpp biosynthesis (purine metabolism) in Paramixta manurensis.
